Tetrahydrofolate biosynthesis in Thermoclostridium caenicola

Class: Cofactor biosynthesis. Proteins placed by automatic annotation (unreviewed entries).

Other members. Genes: SAMN05444373_101832 (A0A1M6FNQ5)
